Organism: Cryobacterium mannosilyticum. Proteins placed by automatic annotation (unreviewed entries).

Sub-pathway: S-methyl-5-thio-alpha-D-ribose 1-phosphate from S-methyl-5'-thioadenosine (phosphorylase route)
Step 1 of 1: S-methyl-5'-thioadenosine phosphorylase (EC 2.4.2.28). Genes: mtnP (E3O32_13980, A0A4R8W2P2)
  S-methyl-5'-thioadenosine + phosphate = 5-(methylsulfanyl)-alpha-D-ribose 1-phosphate + adenine [RHEA:11852]

Pathway: L-methionine biosynthesis via salvage pathway (amino-acid biosynthesis) in Cryobacterium mannosilyticum.
